Organism: Brassica oleracea var. capitata
Source: Boleracea_capitataCyc enzyme list, placed on PMN pathways by enzyme name (computationally predicted pathway/genome database)

Steps:
1. acetyl-CoA + L-glutamate => N-acetyl-L-glutamate + coenzyme A + H+ (EC 2.3.1.1)
   enzyme: N-acetylglutamate synthase, encoded by Bol025553, Bol017657, Bol025234, Bol018602, Bol038567, Bol028896
2. N-acetyl-L-glutamate + ATP => N-acetylglutamyl-phosphate + ADP (EC 2.7.2.8)
   enzyme: acetylglutamate kinase, encoded by Bol011046, Bol044446
3. H+ + N-acetylglutamyl-phosphate + NADPH => N-acetyl-L-glutamate 5-semialdehyde + NADP+ + phosphate (EC 1.2.1.38)
   enzyme: N-acetylglutamylphosphate reductase, encoded by Bol012227
4. L-glutamate + N-acetyl-L-glutamate 5-semialdehyde <=> N-acetyl-L-ornithine + 2-oxoglutarate (EC 2.6.1.11)
   no enzyme is linked to this step in the database
5. N-acetyl-L-ornithine + H2O => L-ornithine + acetate (EC 3.5.1.16)
   enzyme: acetylornithine deacetylase, encoded by Bol037098, Bol019707

Genes (11): Bol025553, Bol017657, Bol025234, Bol018602, Bol038567, Bol028896, Bol011046, Bol044446, Bol012227, Bol037098, Bol019707

The pathway described above is: L-ornithine biosynthesis I

Identifier: GLUTORN-PWY
Pathway class: L-Ornithine Biosynthesis
Part of: L-arginine biosynthesis I (via L-ornithine)
Evidence in the reference record: experimental

Summary (from the reference record of this pathway):
The non-protein amino acid ornithine is an important precursor involved in the biosynthesis of several compounds including arginine and proline, and polyamines. In plants ornithine is believed to be synthesized from glutamate via acetylated intermediates [PMID 16122935]. Two alternative routes have been proposed, the liner pathway (depicted here), and the cyclic pathway (arginine biosynthesis II (acetyl cycle)). In the linear pathway, acetylornithine deacetylase (NAOD) is required for releasing ornithine from acetylornithine in the last step. NAOD activity has not been reported in plants however putative acetylornithine deacetlyase coding genes exist in plants [PMID 16122935].
